A KEGG organism pathway
Organism: Stenotrophomonas oahuensis (Prokaryotes > Bacteria > other Gammaproteobacteria > Stenotrophomonas)
Derived from the reference map by orthology, which does not show that the pathway is active here.

Reactions
* Sulfite <=> Hydrogen sulfide. Hydrogen sulfide + 3 NADP+ + 3 H2O <=> Sulfite + 3 NADPH + 3 H+ (R00858, EC 1.8.1.2). Catalysed by sulfite reductase (NADPH) flavoprotein alpha-component: PDM29_04855, PDM29_12515, PDM29_16905.
* 3-(Methylthio)propanoyl-CoA => 3-(Methylthio)acryloyl-CoA. 3-(Methylthio)propanoyl-CoA + Acceptor <=> 3-(Methylthio)acryloyl-CoA + Reduced acceptor (R11130, EC 1.3.99.41). Catalysed by 3-(methylsulfanyl)propanoyl-CoA dehydrogenase: PDM29_00415.
* O-Acetyl-L-serine + Hydrogen sulfide => L-Cysteine. O-Acetyl-L-serine + Hydrogen sulfide <=> L-Cysteine + Acetate (R00897, EC 2.5.1.47). Catalysed by cysteine synthase: cysK (PDM29_02965), PDM29_04285.
* 3'-Phosphoadenylyl sulfate => Adenylyl sulfate. 3'-Phosphoadenylyl sulfate + H2O <=> Adenylyl sulfate + Orthophosphate (R00508, EC 3.1.3.7). Catalysed by 3'(2'), 5'-bisphosphate nucleotidase: cysQ (PDM29_02260).
* O-Succinyl-L-homoserine + Hydrogen sulfide => Succinate + L-Homocysteine. O-Succinyl-L-homoserine + Hydrogen sulfide <=> L-Homocysteine + Succinate (R01288, EC 2.5.1.48). Catalysed by cystathionine gamma-synthase: PDM29_02135.
* Thiosulfate => Sulfite. Thiosulfate + Cyanide ion <=> Sulfite + Thiocyanate (R01931, EC 2.8.1.1). Catalysed by thiosulfate/3-mercaptopyruvate sulfurtransferase: PDM29_14180.
* L-Homoserine => O-Succinyl-L-homoserine. Succinyl-CoA + L-Homoserine <=> CoA + O-Succinyl-L-homoserine (R01777, EC 2.3.1.46). Catalysed by homoserine O-acetyltransferase/O-succinyltransferase: PDM29_02140, PDM29_20610.
* Alkanesulfonate => Sulfite. Alkanesulfonate + Reduced FMN + Oxygen <=> Aldehyde + FMN + Sulfite + H2O (R07210, EC 1.14.14.5). Catalysed by FMN reductase: msuE (PDM29_17755).
* Methanesulfonic acid => Sulfite. Methanesulfonic acid + Reduced FMN + Oxygen <=> FMN + Sulfite + H2O + Formaldehyde (R10206, EC 1.14.14.34, 1.14.14.5). Catalysed by FMN reductase: msuE.

Other genes on the map
* PDM29_16275: ABC transporter substrate-binding protein [K15553]
* PDM29_16285: ABC transporter permease [K15554]
* PDM29_16280: ABC transporter ATP-binding protein [K15555; EC 7.6.2.14]

Name of this pathway: Sulfur metabolism - Stenotrophomonas oahuensis
KEGG pathway sou00920
Class: Metabolism > Energy metabolism
